Chlorella Ohadii GEM (fayazsoleymani/c_ohadii_GEM): 1D-myo-inositol hexakisphosphate biosynthesis II (mammalian)
Organism: Chlorella ohadii
3 reactions and 3 genes.
The model file names no subsystems; reactions are grouped by the subsystem or pathway that their identifiers have in BiGG, VMH, KEGG or MetaCyc, so a group may be only a fragment of its pathway.

- ATP [cytoplasm] + D-myo-inositol (1,3,4)-trisphosphate [cytoplasm] + 3.03341e-05 prot_KAI7845135.1 [0] → D-myo-inositol (1,3,4,6)-tetrakisphosphate [cytoplasm] + H+ [cytoplasm] + ADP [cytoplasm]. inositol 1,3,4-triphosphate 6 kinase;Ins(1,3,4)P3 6-kinase (EC 2.7.1.159), encoded by KAI7837952.1.
- D-myo-inositol (1,3,4,6)-tetrakisphosphate [cytoplasm] + ATP [cytoplasm] + 2.39617e-05 prot_KAI7839639.1 [0] → D-myo-inositol 1,3,4,5,6-pentakisphosphate [cytoplasm] + H+ [cytoplasm] + ADP [cytoplasm]. inositol 1,3,4,6-tetrakisphosphate 5-kinase;inositol-1,3,4,6-tetrakis phosphate 5-kinase;myo-inositol-1,3,4,6-tetrakisphosphate 5-kinase;myo-inositol-1,3,4,-tetrakisphosphate 5-kinase (EC 2.7.1.140), encoded by KAI7844711.1.
- D-myo-inositol 1,3,4,5,6-pentakisphosphate [cytoplasm] + ATP [cytoplasm] + 6.68569e-05 prot_KAI7837626.1 [0] → phytate [cytoplasm] + H+ [cytoplasm] + ADP [cytoplasm]. inositol-1,3,4,5,6-pentakisphosphate 2-kinase;D-myo-inositol (1,3,4,5,6)-pentakisphosphate 2-kinase;Ins(1,3,4,5,6)P5 2-kinase (EC 2.7.1.158), encoded by KAI7841620.1.

Genes: KAI7844711.1, KAI7837952.1, KAI7841620.1